Pathway: Propanoate metabolism - Rugosibacter aromaticivorans
KEGG pathway rbu00640
Organism: Rugosibacter aromaticivorans (Prokaryotes > Bacteria > Betaproteobacteria > Rugosibacter)
The steps and any description are KEGG's general ones. This genome's genes are matched to them by orthology.
Class: Metabolism > Carbohydrate metabolism

[Propanoyl-CoA metabolism, propanoyl-CoA => succinyl-CoA (module M00741, partly present)]
(1) Propanoyl-CoA => (S)-Methylmalonyl-CoA. ATP + Propanoyl-CoA + HCO3- <=> ADP + Orthophosphate + (S)-Methylmalonyl-CoA (R01859, EC 6.4.1.3). Catalysed by propionyl-CoA carboxylase alpha subunit: PG1C_12980; propionyl-CoA carboxylase beta subunit: PG1C_12975.
(2) (S)-Methylmalonyl-CoA <=> (R)-Methylmalonyl-CoA. Reaction R02765. No gene is listed for this step.
(3) (R)-Methylmalonyl-CoA <=> Succinyl-CoA (R00833, EC 5.4.99.2). Catalysed by methylmalonyl-CoA mutase: PG1C_12965.

[Further reactions]
  Propenoyl-CoA <=> 3-Hydroxypropionyl-CoA. 3-Hydroxypropionyl-CoA <=> Propenoyl-CoA + H2O (R03045, EC 4.2.1.17). Catalysed by enoyl-CoA hydratase: PG1C_05830; 3-hydroxyacyl-CoA dehydrogenase / enoyl-CoA hydratase / 3-hydroxybutyryl-CoA epimerase: PG1C_02000.
  (Z)-But-2-ene-1,2,3-tricarboxylate <=> (2S,3R)-3-Hydroxybutane-1,2,3-tricarboxylate. (2S,3R)-3-Hydroxybutane-1,2,3-tricarboxylate <=> (Z)-But-2-ene-1,2,3-tricarboxylate + H2O (R04425, EC 4.2.1.99). Catalysed by aconitate hydratase 2 / 2-methylisocitrate dehydratase: PG1C_04125; aconitate hydratase A / 2-methylisocitrate dehydratase: acnA (PG1C_11775).
  (2S,3R)-3-Hydroxybutane-1,2,3-tricarboxylate <=> Succinate. (2S,3R)-3-Hydroxybutane-1,2,3-tricarboxylate <=> Pyruvate + Succinate (R00409, EC 4.1.3.30). Catalysed by isocitrate/methylisocitrate lyase: PG1C_03880.
  Propanoyl-CoA <=> Propionyladenylate. Propionyladenylate + CoA <=> AMP + Propanoyl-CoA (R00926, EC 6.2.1.1). Catalysed by acetyl-CoA synthetase: PG1C_06520.
  Propionyladenylate <=> Propanoate. ATP + Propanoate <=> Diphosphate + Propionyladenylate (R01354, EC 6.2.1.1). Catalysed by acetyl-CoA synthetase: PG1C_06520.
  Enzyme N6-(dihydrolipoyl)lysine => Enzyme N6-(lipoyl)lysine. Enzyme N6-(dihydrolipoyl)lysine + NAD+ <=> Enzyme N6-(lipoyl)lysine + NADH + H+ (R07618, EC 1.8.1.4). Catalysed by dihydrolipoyl dehydrogenase: PG1C_04185, PG1C_11450, PG1C_12335.
  Propanoate <=> Propanoyl phosphate. ATP + Propanoate <=> ADP + Propanoyl phosphate (R01353, EC 2.7.2.1). Catalysed by acetate kinase: PG1C_02045.
  beta-Alanine <=> 3-Oxopropanoate. beta-Alanine + 2-Oxoglutarate <=> 3-Oxopropanoate + L-Glutamate (R00908, EC 2.6.1.19). Catalysed by 4-aminobutyrate aminotransferase / (S)-3-amino-2-methylpropionate transaminase / 5-aminovalerate transaminase: PG1C_03485.
  Acetyl-CoA => Malonyl-CoA. ATP + Acetyl-CoA + HCO3- <=> ADP + Orthophosphate + Malonyl-CoA (R00742, EC 6.4.1.2). Catalysed by acetyl-CoA carboxylase, biotin carboxylase subunit: PG1C_01550; acetyl-CoA carboxylase carboxyl transferase subunit alpha: PG1C_11985; acetyl-CoA carboxylase carboxyl transferase subunit beta: PG1C_05485; acetyl-CoA carboxylase biotin carboxyl carrier protein: PG1C_01555.
  Succinate <=> Succinyl-CoA. ATP + Succinate + CoA <=> ADP + Orthophosphate + Succinyl-CoA (R00405, EC 6.2.1.5). Catalysed by succinyl-CoA synthetase alpha subunit: PG1C_10060; succinyl-CoA synthetase beta subunit: sucC (PG1C_10065).
